Fatty acid biosynthesis - Paracoccidioides lutzii Pb01
KEGG pathway pbl00061
Organism: Paracoccidioides lutzii Pb01 (Eukaryotes > Fungi > Ascomycetes > Eurotiomycetes)
The steps and any description are KEGG's general ones. This genome's genes are matched to them by orthology.
Only part of this genome's gene assignments is listed here.
Class: Metabolism > Lipid metabolism

Fatty acid biosynthesis, elongation (module M00083, complete in this genome)
(1) Acetyl-[acyl-carrier protein] + Malonyl-[acyl-carrier protein] => Acetoacetyl-[acp]. Acetyl-[acyl-carrier protein] + Malonyl-[acyl-carrier protein] <=> Acetoacetyl-[acp] + CO2 + Acyl-carrier protein (R04355, EC 2.3.1.179, 2.3.1.86). Catalysed by fatty acid synthase subunit alpha, fungi type: PAAG_01525; 3-oxoacyl-[acyl-carrier-protein] synthase II: PAAG_02228 (PAAG_11454).
(2) Acetoacetyl-[acp] <=> (3R)-3-Hydroxybutanoyl-[acyl-carrier protein]. (3R)-3-Hydroxybutanoyl-[acyl-carrier protein] + NADP+ <=> Acetoacetyl-[acp] + NADPH + H+ (R04533, EC 1.1.1.100, 2.3.1.86). Catalysed by 3-oxoacyl-[acyl-carrier protein] reductase: PAAG_01870; fatty acid synthase subunit alpha, fungi type: PAAG_01525.
(3) (3R)-3-Hydroxybutanoyl-[acyl-carrier protein] <=> But-2-enoyl-[acyl-carrier protein]. (3R)-3-Hydroxybutanoyl-[acyl-carrier protein] <=> But-2-enoyl-[acyl-carrier protein] + H2O (R04428, EC 2.3.1.86). Catalysed by fatty acid synthase subunit beta, fungi type: PAAG_01524.
(4) But-2-enoyl-[acyl-carrier protein] <=> Butyryl-[acp]. Butyryl-[acp] + NADP+ <=> But-2-enoyl-[acyl-carrier protein] + NADPH + H+ (R04430, EC 2.3.1.86, 1.3.1.-). Catalysed by fatty acid synthase subunit beta, fungi type: PAAG_01524; mitochondrial enoyl-[acyl-carrier protein] reductase / trans-2-enoyl-CoA reductase: PAAG_01536, PAAG_07697.
(5) Butyryl-[acp] + Malonyl-[acyl-carrier protein] => 3-Oxohexanoyl-[acp]. Butyryl-[acp] + Malonyl-[acyl-carrier protein] <=> 3-Oxohexanoyl-[acp] + CO2 + Acyl-carrier protein (R04952, EC 2.3.1.179, 2.3.1.86). Catalysed by fatty acid synthase subunit alpha, fungi type: PAAG_01525; 3-oxoacyl-[acyl-carrier-protein] synthase II: PAAG_02228.
(6) 3-Oxohexanoyl-[acp] <=> (3R)-3-Hydroxyhexanoyl-[acyl-carrier protein]. (3R)-3-Hydroxyhexanoyl-[acyl-carrier protein] + NADP+ <=> 3-Oxohexanoyl-[acp] + NADPH + H+ (R04953, EC 1.1.1.100, 2.3.1.86). Catalysed by 3-oxoacyl-[acyl-carrier protein] reductase: PAAG_01870; fatty acid synthase subunit alpha, fungi type: PAAG_01525.
(7) (3R)-3-Hydroxyhexanoyl-[acyl-carrier protein] <=> trans-Hex-2-enoyl-[acp]. (3R)-3-Hydroxyhexanoyl-[acyl-carrier protein] <=> trans-Hex-2-enoyl-[acp] + H2O (R04954, EC 2.3.1.86). Catalysed by fatty acid synthase subunit beta, fungi type: PAAG_01524.
(8) trans-Hex-2-enoyl-[acp] <=> Hexanoyl-[acp]. Hexanoyl-[acp] + NADP+ <=> trans-Hex-2-enoyl-[acp] + NADPH + H+ (R04956, EC 2.3.1.86, 1.3.1.-). Catalysed by fatty acid synthase subunit beta, fungi type: PAAG_01524; mitochondrial enoyl-[acyl-carrier protein] reductase / trans-2-enoyl-CoA reductase: PAAG_01536, PAAG_07697.
(9) Hexanoyl-[acp] + Malonyl-[acyl-carrier protein] => 3-Oxooctanoyl-[acp]. Hexanoyl-[acp] + Malonyl-[acyl-carrier protein] <=> 3-Oxooctanoyl-[acp] + CO2 + Acyl-carrier protein (R04957, EC 2.3.1.179, 2.3.1.86). Catalysed by fatty acid synthase subunit alpha, fungi type: PAAG_01525; 3-oxoacyl-[acyl-carrier-protein] synthase II: PAAG_02228.
(10) 3-Oxooctanoyl-[acp] <=> (3R)-3-Hydroxyoctanoyl-[acyl-carrier protein]. (3R)-3-Hydroxyoctanoyl-[acyl-carrier protein] + NADP+ <=> 3-Oxooctanoyl-[acp] + NADPH + H+ (R04536, EC 1.1.1.100, 2.3.1.86). Catalysed by 3-oxoacyl-[acyl-carrier protein] reductase: PAAG_01870; fatty acid synthase subunit alpha, fungi type: PAAG_01525.
(11) (3R)-3-Hydroxyoctanoyl-[acyl-carrier protein] <=> trans-Oct-2-enoyl-[acp]. (3R)-3-Hydroxyoctanoyl-[acyl-carrier protein] <=> trans-Oct-2-enoyl-[acp] + H2O (R04537, EC 2.3.1.86). Catalysed by fatty acid synthase subunit beta, fungi type: PAAG_01524.
(12) trans-Oct-2-enoyl-[acp] <=> Octanoyl-[acp]. Octanoyl-[acp] + NADP+ <=> trans-Oct-2-enoyl-[acp] + NADPH + H+ (R04959, EC 2.3.1.86, 1.3.1.-). Catalysed by fatty acid synthase subunit beta, fungi type: PAAG_01524; mitochondrial enoyl-[acyl-carrier protein] reductase / trans-2-enoyl-CoA reductase: PAAG_01536, PAAG_07697.
(13) Octanoyl-[acp] + Malonyl-[acyl-carrier protein] => 3-Oxodecanoyl-[acp]. Octanoyl-[acp] + Malonyl-[acyl-carrier protein] <=> 3-Oxodecanoyl-[acp] + CO2 + Acyl-carrier protein (R04960, EC 2.3.1.179, 2.3.1.86). Catalysed by fatty acid synthase subunit alpha, fungi type: PAAG_01525; 3-oxoacyl-[acyl-carrier-protein] synthase II: PAAG_02228.
(14) 3-Oxodecanoyl-[acp] <=> (3R)-3-Hydroxydecanoyl-[acyl-carrier protein]. (3R)-3-Hydroxydecanoyl-[acyl-carrier protein] + NADP+ <=> 3-Oxodecanoyl-[acp] + NADPH (R04534, EC 1.1.1.100, 2.3.1.86). Catalysed by 3-oxoacyl-[acyl-carrier protein] reductase: PAAG_01870; fatty acid synthase subunit alpha, fungi type: PAAG_01525.
(15) (3R)-3-Hydroxydecanoyl-[acyl-carrier protein] <=> trans-Dec-2-enoyl-[acp]. (3R)-3-Hydroxydecanoyl-[acyl-carrier protein] <=> trans-Dec-2-enoyl-[acp] + H2O (R04535, EC 2.3.1.86). Catalysed by fatty acid synthase subunit beta, fungi type: PAAG_01524.
(16) trans-Dec-2-enoyl-[acp] <=> Decanoyl-[acp]. Decanoyl-[acp] + NADP+ <=> trans-Dec-2-enoyl-[acp] + NADPH + H+ (R04962, EC 2.3.1.86, 1.3.1.-). Catalysed by fatty acid synthase subunit beta, fungi type: PAAG_01524; mitochondrial enoyl-[acyl-carrier protein] reductase / trans-2-enoyl-CoA reductase: PAAG_01536, PAAG_07697.
(17) Decanoyl-[acp] + Malonyl-[acyl-carrier protein] => 3-Oxododecanoyl-[acp]. Decanoyl-[acp] + Malonyl-[acyl-carrier protein] <=> 3-Oxododecanoyl-[acp] + CO2 + Acyl-carrier protein (R04963, EC 2.3.1.179, 2.3.1.86). Catalysed by fatty acid synthase subunit alpha, fungi type: PAAG_01525; 3-oxoacyl-[acyl-carrier-protein] synthase II: PAAG_02228.
(18) 3-Oxododecanoyl-[acp] <=> (3R)-3-Hydroxydodecanoyl-[acyl-carrier protein]. (3R)-3-Hydroxydodecanoyl-[acyl-carrier protein] + NADP+ <=> 3-Oxododecanoyl-[acp] + NADPH + H+ (R04964, EC 1.1.1.100, 2.3.1.86). Catalysed by 3-oxoacyl-[acyl-carrier protein] reductase: PAAG_01870; fatty acid synthase subunit alpha, fungi type: PAAG_01525.
(19) (3R)-3-Hydroxydodecanoyl-[acyl-carrier protein] <=> trans-Dodec-2-enoyl-[acp]. (3R)-3-Hydroxydodecanoyl-[acyl-carrier protein] <=> trans-Dodec-2-enoyl-[acp] + H2O (R04965, EC 2.3.1.86). Catalysed by fatty acid synthase subunit beta, fungi type: PAAG_01524.
(20) trans-Dodec-2-enoyl-[acp] <=> Dodecanoyl-[acyl-carrier protein]. Dodecanoyl-[acyl-carrier protein] + NADP+ <=> trans-Dodec-2-enoyl-[acp] + NADPH + H+ (R04725, EC 2.3.1.86, 1.3.1.-). Catalysed by fatty acid synthase subunit beta, fungi type: PAAG_01524; mitochondrial enoyl-[acyl-carrier protein] reductase / trans-2-enoyl-CoA reductase: PAAG_01536, PAAG_07697.
(21) Dodecanoyl-[acyl-carrier protein] + Malonyl-[acyl-carrier protein] => 3-Oxotetradecanoyl-[acp]. Dodecanoyl-[acyl-carrier protein] + Malonyl-[acyl-carrier protein] <=> 3-Oxotetradecanoyl-[acp] + CO2 + Acyl-carrier protein (R04726, EC 2.3.1.179, 2.3.1.86). Catalysed by fatty acid synthase subunit alpha, fungi type: PAAG_01525; 3-oxoacyl-[acyl-carrier-protein] synthase II: PAAG_02228.
(22) 3-Oxotetradecanoyl-[acp] <=> (3R)-3-Hydroxytetradecanoyl-[acyl-carrier protein]. (3R)-3-Hydroxytetradecanoyl-[acyl-carrier protein] + NADP+ <=> 3-Oxotetradecanoyl-[acp] + NADPH + H+ (R04566, EC 1.1.1.100, 2.3.1.86). Catalysed by 3-oxoacyl-[acyl-carrier protein] reductase: PAAG_01870; fatty acid synthase subunit alpha, fungi type: PAAG_01525.
(23) (3R)-3-Hydroxytetradecanoyl-[acyl-carrier protein] <=> trans-Tetradec-2-enoyl-[acp]. (3R)-3-Hydroxytetradecanoyl-[acyl-carrier protein] <=> trans-Tetradec-2-enoyl-[acp] + H2O (R04568, EC 2.3.1.86). Catalysed by fatty acid synthase subunit beta, fungi type: PAAG_01524.
(24) trans-Tetradec-2-enoyl-[acp] <=> Tetradecanoyl-[acp]. Tetradecanoyl-[acp] + NADP+ <=> trans-Tetradec-2-enoyl-[acp] + NADPH + H+ (R04967, EC 2.3.1.86, 1.3.1.-). Catalysed by fatty acid synthase subunit beta, fungi type: PAAG_01524; mitochondrial enoyl-[acyl-carrier protein] reductase / trans-2-enoyl-CoA reductase: PAAG_01536, PAAG_07697.
(25) Tetradecanoyl-[acp] + Malonyl-[acyl-carrier protein] => 3-Oxohexadecanoyl-[acp]. Tetradecanoyl-[acp] + Malonyl-[acyl-carrier protein] <=> 3-Oxohexadecanoyl-[acp] + CO2 + Acyl-carrier protein (R04968, EC 2.3.1.179, 2.3.1.86). Catalysed by fatty acid synthase subunit alpha, fungi type: PAAG_01525; 3-oxoacyl-[acyl-carrier-protein] synthase II: PAAG_02228.
(26) 3-Oxohexadecanoyl-[acp] <=> (3R)-3-Hydroxypalmitoyl-[acyl-carrier protein]. (3R)-3-Hydroxypalmitoyl-[acyl-carrier protein] + NADP+ <=> 3-Oxohexadecanoyl-[acp] + NADPH + H+ (R04543, EC 1.1.1.100, 2.3.1.86). Catalysed by 3-oxoacyl-[acyl-carrier protein] reductase: PAAG_01870; fatty acid synthase subunit alpha, fungi type: PAAG_01525.
(27) (3R)-3-Hydroxypalmitoyl-[acyl-carrier protein] <=> trans-Hexadec-2-enoyl-[acp]. (3R)-3-Hydroxypalmitoyl-[acyl-carrier protein] <=> trans-Hexadec-2-enoyl-[acp] + H2O (R04544, EC 2.3.1.86). Catalysed by fatty acid synthase subunit beta, fungi type: PAAG_01524.
(28) trans-Hexadec-2-enoyl-[acp] <=> Hexadecanoyl-[acp]. Hexadecanoyl-[acp] + NADP+ <=> trans-Hexadec-2-enoyl-[acp] + NADPH + H+ (R04970, EC 2.3.1.86, 1.3.1.-). Catalysed by fatty acid synthase subunit beta, fungi type: PAAG_01524; mitochondrial enoyl-[acyl-carrier protein] reductase / trans-2-enoyl-CoA reductase: PAAG_01536, PAAG_07697.

Fatty acid biosynthesis, initiation (module M00082, complete in this genome)
(1) Acetyl-CoA <=> Malonyl-CoA. ATP + Acetyl-CoA + HCO3- <=> ADP + Orthophosphate + Malonyl-CoA (R00742, EC 6.4.1.2). Catalysed by acetyl-CoA carboxylase / biotin carboxylase 1: PAAG_08731.
(2) Malonyl-CoA => Malonyl-[acyl-carrier protein]. Malonyl-CoA + Acyl-carrier protein <=> CoA + Malonyl-[acyl-carrier protein] (R01626, EC 2.3.1.39, 2.3.1.86). Catalysed by [acyl-carrier-protein] S-malonyltransferase: PAAG_07502; fatty acid synthase subunit beta, fungi type: PAAG_01524.
(3) From the substrate of step 1: Acetyl-CoA => Acetyl-[acyl-carrier protein]. Acetyl-CoA + Acyl-carrier protein <=> CoA + Acetyl-[acyl-carrier protein] (R01624, EC 2.3.1.86). Catalysed by fatty acid synthase subunit beta, fungi type: PAAG_01524.
(4) Acetyl-[acyl-carrier protein] + Malonyl-[acyl-carrier protein] => Acetoacetyl-[acp]. Reaction R04355 (PAAG_01525, PAAG_02228), as in step 1 of module M00083.

Further reactions
Hexadecanoic acid => Palmitoyl-CoA. ATP + Hexadecanoic acid + CoA <=> AMP + Palmitoyl-CoA + Diphosphate (R01280, EC 6.2.1.3). Catalysed by long-chain-fatty-acid---CoA ligase: PAAG_01336, PAAG_03481, PAAG_08052.
Acyl-[acyl-carrier protein] + Malonyl-[acyl-carrier protein] => 3-Oxoacyl-[acyl-carrier protein]. Acyl-[acyl-carrier protein] + Malonyl-[acyl-carrier protein] <=> 3-Oxoacyl-[acyl-carrier protein] + CO2 + Acyl-carrier protein (R02768, EC 2.3.1.179). Catalysed by 3-oxoacyl-[acyl-carrier-protein] synthase II: PAAG_02228.
3-Oxoacyl-[acyl-carrier protein] <=> (3R)-3-Hydroxyacyl-[acyl-carrier protein]. (3R)-3-Hydroxyacyl-[acyl-carrier protein] + NADP+ <=> 3-Oxoacyl-[acyl-carrier protein] + NADPH + H+ (R02767, EC 1.1.1.100). Catalysed by 3-oxoacyl-[acyl-carrier protein] reductase: PAAG_01870.
trans-2,3-Dehydroacyl-[acyl-carrier protein] <=> Acyl-[acyl-carrier protein]. Acyl-[acyl-carrier protein] + NADP+ <=> trans-2,3-Dehydroacyl-[acyl-carrier protein] + NADPH + H+ (R01404, EC 1.3.1.-). Catalysed by fatty acid synthase subunit beta, fungi type: PAAG_01524; mitochondrial enoyl-[acyl-carrier protein] reductase / trans-2-enoyl-CoA reductase: PAAG_01536, PAAG_07697.
Hexadecanoyl-[acp] + Malonyl-[acyl-carrier protein] => 3-Oxostearoyl-[acp]. Hexadecanoyl-[acp] + Malonyl-[acyl-carrier protein] <=> 3-Oxostearoyl-[acp] + Acyl-carrier protein + CO2 (R07762, EC 2.3.1.179). Catalysed by 3-oxoacyl-[acyl-carrier-protein] synthase II: PAAG_02228.
3-Oxostearoyl-[acp] <=> (3R)-3-Hydroxyoctadecanoyl-[acyl-carrier protein]. 3-Oxostearoyl-[acp] + NADPH + H+ <=> (3R)-3-Hydroxyoctadecanoyl-[acyl-carrier protein] + NADP+ (R07763, EC 1.1.1.100). Catalysed by 3-oxoacyl-[acyl-carrier protein] reductase: PAAG_01870.
Hexadecanoyl-[acp] => Palmitoyl-CoA. Hexadecanoyl-[acp] + CoA <=> Palmitoyl-CoA + Acyl-carrier protein (R10700, EC 2.3.1.86). Catalysed by fatty acid synthase subunit beta, fungi type: PAAG_01524.
Long-chain fatty acid => Long-chain acyl-CoA. ATP + Long-chain fatty acid + CoA <=> AMP + Diphosphate + Long-chain acyl-CoA (R00390, EC 6.2.1.3). Catalysed by long-chain-fatty-acid---CoA ligase: PAAG_01336, PAAG_03481, PAAG_08052.
Malonyl-CoA + Acetyl-CoA => Long-chain acyl-CoA. Acetyl-CoA + n Malonyl-CoA + 2n NADPH + 4n H+ <=> Long-chain acyl-CoA + n CoA + n CO2 + 2n NADP+ + n H2O (R05190, EC 2.3.1.86). Catalysed by fatty acid synthase subunit alpha, fungi type: PAAG_01525; fatty acid synthase subunit beta, fungi type: PAAG_01524.
Malonate => Malonyl-CoA. ATP + Malonate + CoA <=> AMP + Diphosphate + Malonyl-CoA (R12300, EC 6.2.1.76, 6.2.1.-). Catalysed by malonyl-CoA/methylmalonyl-CoA synthetase: PAAG_08948.

Modules complete in this genome
beta-Oxidation, acyl-CoA synthesis (M00086)
Fatty acid biosynthesis, initiation (M00082)
Fatty acid biosynthesis, elongation (M00083)
